L-leucine biosynthesis in Gallibacterium salpingitidis

Class: Amino-acid biosynthesis. Proteins placed by automatic annotation (unreviewed entries).

Sub-pathway: L-leucine from 3-methyl-2-oxobutanoate
Step 1 of 4: 2-isopropylmalate synthase (EC 2.3.3.13). Genes: leuA (QS62_05775, A0A1A7NYZ8)
  3-methyl-2-oxobutanoate + acetyl-CoA + H2O = (2S)-2-isopropylmalate + CoA + H(+) [RHEA:21524]
Step 2 of 4: 3-isopropylmalate dehydratase (EC 4.2.1.33). Genes: leuD (QS62_05790, A0A1A7P0F6), leuC (QS62_05785, A0A1A7Q2T8)
  (2R,3S)-3-isopropylmalate = (2S)-2-isopropylmalate [RHEA:32287]
Step 3 of 4: 3-isopropylmalate dehydrogenase (EC 1.1.1.85). Genes: leuB (QS62_05780, A0A1A7Q074)
  (2R,3S)-3-isopropylmalate + NAD(+) = 4-methyl-2-oxopentanoate + CO2 + NADH [RHEA:32271]
Step 4 of 4: branched-chain-amino-acid transaminase (EC 2.6.1.42). Genes: QS62_08640 (A0A1A7Q427)
  L-isoleucine + 2-oxoglutarate = (S)-3-methyl-2-oxopentanoate + L-glutamate [RHEA:24801]
  L-valine + 2-oxoglutarate = 3-methyl-2-oxobutanoate + L-glutamate [RHEA:24813]
  L-leucine + 2-oxoglutarate = 4-methyl-2-oxopentanoate + L-glutamate [RHEA:18321]
